Organism: Candidatus Profftella armatura (Diaphorina cf. continua). Proteins placed by automatic annotation (unreviewed entries).

Sub-pathway: L-homocysteine from S-adenosyl-L-homocysteine
Step 1 of 1: adenosylhomocysteinase (EC 3.13.2.1). Genes: ahcY (PADco_3540, A0A7R7ACS7)
  S-adenosyl-L-homocysteine + H2O = L-homocysteine + adenosine [RHEA:21708]

Pathway: L-homocysteine biosynthesis (amino-acid biosynthesis) in Candidatus Profftella armatura (Diaphorina cf. continua).
